Acetyl-CoA biosynthesis in Cellulosilyticum lentocellum DSM 5427

Class: Metabolic intermediate biosynthesis. Proteins placed by automatic annotation (unreviewed entries).

Sub-pathway: acetyl-CoA from acetate
Step 1 of 2: acetate kinase (EC 2.7.2.1). Genes: ackA (Clole_2315, F2JS86)
  acetate + ATP = acetyl phosphate + ADP [RHEA:11352]
